# RNA processing > RNA splicing > U1/U2/U4/U5-associated Sm accessory ribonucleoprotein complex > Sm-D3 component

Organism: Ostreococcus lucimarinus
Source: MapMan bin assignment (Mercator4 X4, Ensembl Plants 39)

Genes assigned to this bin (1):
- OSTLU_9203 (predicted protein)

Identifier: 16.4.2.4
Parent bin: RNA processing > RNA splicing > U1/U2/U4/U5-associated Sm accessory ribonucleoprotein complex
